L-serine biosynthesis in Gluconacetobacter takamatsuzukensis

Class: Amino-acid biosynthesis. Proteins placed by automatic annotation (unreviewed entries).

Sub-pathway: L-serine from 3-phospho-D-glycerate
Step 1 of 3: phosphoglycerate dehydrogenase (EC 1.1.1.95); 2-oxoglutarate reductase (EC 1.1.1.399). Genes: serA (HLH27_05465, A0A7W4KCK7)
  (2R)-3-phosphoglycerate + NAD(+) = 3-phosphooxypyruvate + NADH + H(+) [RHEA:12641]
  (R)-2-hydroxyglutarate + NAD(+) = 2-oxoglutarate + NADH + H(+) [RHEA:49612]
Step 2 of 3: phosphoserine transaminase (EC 2.6.1.52). Genes: HLH27_07070 (A0A7W4KDF2)
  O-phospho-L-serine + 2-oxoglutarate = 3-phosphooxypyruvate + L-glutamate [RHEA:14329]
Step 3 of 3: phosphoserine phosphatase (EC 3.1.3.3). Genes: serB (HLH27_14875, A0A7W4PQF0)
  O-phospho-D-serine + H2O = D-serine + phosphate [RHEA:24873]
  O-phospho-L-serine + H2O = L-serine + phosphate [RHEA:21208]
